Lysine metabolism in Bacteroides uniformis ERR1022360
Subsystem of AGORA2 Bacteroides uniformis ERR1022360, a genome-scale metabolic model of Bacteroides uniformis ERR1022360, version 2.01. It holds 5 reactions and 4 genes.

- LL-2,6-Diaminoheptanedioate + 2-Oxoglutarate <-> L-glutamate + H2O + H+ + 2,3,4,5-Tetrahydrodipicolinate in the cytosol. L,L-diaminopimelate aminotransferase (EC 2.6.1.83), encoded by ERR1022360.contigs.RAST.CDS.3253. MetaNetX MNXR33992.
- LL-2,6-Diaminoheptanedioate <-> meso-2,6-Diaminoheptanedioate in the cytosol. diaminopimelate epimerase (EC 5.1.1.7), encoded by ERR1022360.contigs.RAST.CDS.3252. MetaNetX MNXR1432.
- meso-2,6-Diaminoheptanedioate + H+ -> CO2 + L-lysine in the cytosol. diaminopimelate decarboxylase (EC 4.1.1.20), encoded by ERR1022360.contigs.RAST.CDS.2764. MetaNetX MNXR1430.
- L-lysine <-> (3S)-3,6-Diaminohexanoate in the cytosol. Lysine 2,3-aminomutase (EC 5.4.3.2), encoded by ERR1022360.contigs.RAST.CDS.613. MetaNetX MNXR3345.
- L-2-Amino-6-oxopimelate -> H2O + H+ + 2,3,4,5-Tetrahydrodipicolinate in the cytosol. L-2-Amino-6-oxopimelate conversion to 2,3,4,5-Tetrahydrodipicolinate (spontaneous), no gene assigned. MetaNetX MNXR15641.